Organism: Oryzias melastigma. Proteins placed by automatic annotation (unreviewed entries).

Other members. Genes: ENSOMEG00000002765.1 (A0A3B3B8E1), ENSOMEG00000006649.1 (A0A3B3D6C4)

Pathway: malonyl-CoA biosynthesis (lipid metabolism) in Oryzias melastigma.
